LOC104110049 targets
Nicotiana tomentosiformis, PlantRegMap

Genes with the motif in their promoter (687):
LOC104098185, LOC104102216, LOC104097238, LOC104090370, LOC104085776, LOC104115712, LOC104106609, LOC104106621, LOC104115813, LOC104113808, LOC104121045, LOC104118308, LOC104116309, LOC104094630, LOC104118724, LOC104094241, LOC104106574, LOC104098181, LOC104097534, LOC104085200, LOC104118027, LOC104108989, LOC104102966, LOC104109638, LOC104119916,
LOC104114458, LOC104111665, TRNAV-AAC, LOC104108300, LOC104098603, LOC104096738, LOC104119327, LOC104092712, LOC104118706, LOC104114869, LOC104087020, LOC104088509, LOC104119841, LOC104118981, LOC104090977, LOC104108709, LOC104086867, LOC104096833, LOC104110015, LOC104095054, LOC104085436, LOC104117096, LOC104113570, LOC104112533, LOC104121388,
LOC104113100, LOC104085503, LOC104114561, LOC104111093, LOC104089531, LOC104118173, LOC104112925, LOC104109405, LOC104108625, LOC104092357, LOC104093714, LOC104085954, LOC104120224, LOC104115913, LOC104116077, LOC104119924, LOC104112369, LOC104085910, LOC104104828, LOC104099324, LOC104113780, LOC104094448, LOC104111980, LOC104106297, LOC104090144,
LOC104103719, LOC104094883, LOC104113926, LOC104113806, LOC104096860, LOC104110148, LOC104112380, LOC104096678, LOC104103687, LOC104115607, LOC104099770, LOC104117548, LOC104096280, LOC104109999, LOC104105907, LOC104090660, LOC104092815, LOC104101301, LOC104096578, LOC104111198, TRNAL-CAA, LOC104113248, LOC104120525, LOC104088372, LOC104105392,
LOC104115322, LOC104085507, LOC104113830, LOC104098077, LOC104104744, LOC104093484, LOC104121071, LOC104114377, LOC104116390, LOC104086646, LOC104119659, LOC104096790, LOC104097837, LOC104093998, LOC104099362, TRNAI-AAU, LOC104105674, LOC104099630, LOC104096027, LOC104093100, LOC104104000, LOC104116938, LOC104110036, LOC104121303, LOC104092695,
LOC104112531, LOC104105195, LOC104091371, LOC104107871, LOC104097559, LOC104111656, LOC104121339, LOC104118835, LOC104094713, TRNAF-GAA, LOC104101454, LOC104117651, LOC104086642, LOC104116716, LOC104113457, LOC104107792, LOC104106644, LOC104093198, LOC104103349, LOC104096950, LOC104104450, LOC104089777, LOC104100181, LOC104089977, LOC104112761,
LOC104109140, LOC104102389, LOC104089407, LOC104106811, LOC104109281, LOC104100967, LOC104087550, LOC104086308, LOC104087663, LOC104086457, LOC104099065, LOC104098210, LOC104119412, LOC104116291, LOC104120203, LOC104094703, LOC104097160, LOC104103176, LOC104120414, LOC104115785, LOC104118662, LOC104119284, LOC104094792, LOC104100700, LOC104111786,
LOC104105099, LOC104112218, LOC104099570, LOC104101805, LOC104103506, LOC104116112, LOC104098054, LOC104085730, LOC104093505, LOC104098371, LOC104099123, LOC104099844, rpoA, LOC104085865, LOC104108458, LOC104085835, LOC104101688, LOC104106837, LOC104090398, LOC104110396, LOC104117629, LOC104090881, LOC104096711, LOC104101841, LOC104111210,
LOC104098727, LOC104107317, LOC104100132, LOC104098581, LOC104093417, LOC104104213, LOC104114567, LOC104101852, LOC104094978, LOC104113869, LOC104090610, LOC104119048, LOC104086047, LOC104093734, LOC104113572, LOC104105816, LOC104111395, LOC104086175, LOC104094695, LOC104112629, TRNAE-UUC, LOC104100600, LOC104117289, LOC104114045, LOC104111459,
LOC104098951, LOC104112722, LOC104095854, LOC104114408, LOC104097231, LOC104097803, LOC104104267, LOC104101731, LOC104087131, LOC104109635, LOC104089489, LOC104111511, LOC104120070, LOC104089920, LOC104099368, LOC104090450, LOC104101413, LOC104107318, LOC104099075, LOC104090222, LOC104101258, LOC104089025, LOC104114605, LOC104104300, LOC104109413,
LOC104085643, LOC104101177, LOC104120109, LOC104086232, LOC104093309, LOC104105819, LOC104086726, LOC104112611, LOC104086752, LOC104117683, LOC104092334, LOC104095143, LOC104095628, LOC104108291, LOC104106533, LOC104084816, LOC104087362, LOC104097178, LOC104097472, LOC104095891, LOC104114613, LOC104087239, LOC104112901, LOC104092740, LOC104117275,
LOC104097343, LOC104103237, LOC104094996, LOC104108261, LOC104111469, LOC104089069, LOC104103782, LOC104108487, LOC104118901, LOC104108199, LOC104119089, LOC104098694, LOC104092000, LOC104107245, LOC104098025, LOC104105238, LOC104089162, LOC104121326, LOC104092360, LOC104109922, LOC104111813, LOC104099568, LOC104105132, LOC104087129, LOC104113625,
LOC104096651, LOC104099624, LOC104087348, LOC104085324, LOC104087843, LOC104116205, LOC104107945, LOC104089043, LOC104090599, LOC104095737, LOC104089762, LOC104110814, LOC104085386, LOC104091465, LOC104117025, LOC104095046, LOC104097393, LOC104085440, LOC104116145, LOC104106821, LOC104093228, LOC104101241, LOC104097327, LOC104109372, LOC104112310,
LOC104085013, LOC104091057, LOC104111311, LOC104085284, LOC104120209, LOC104101226, LOC104105950, LOC104096311, LOC104114960, LOC104097098, LOC104120794, LOC104097206, LOC104114681, LOC104084625, LOC104116967, LOC104114219, LOC104101737, LOC104110441, LOC104099390, LOC104096415, LOC104109397, LOC104101997, LOC104099766, LOC104118904, LOC104107281,
LOC104113783, LOC104086580, LOC104095758, LOC104094935, LOC104092460, LOC104118437, LOC104113468, LOC104088027, LOC104095597, LOC104111101, LOC104084835, LOC104104402, LOC104087978, LOC104111785, LOC104104550, LOC104111031, LOC104087836, LOC104115855, LOC104094089, LOC104093028, LOC104101815, LOC104116019, LOC104088356, LOC104108405, LOC104113992,
LOC104084587, LOC104108217, LOC104116988, LOC104118541, LOC104115731, LOC104106142, LOC104098055, LOC104099222, LOC104107566, LOC104096041, LOC104089993, LOC104101956, LOC104094538, LOC104090675, LOC104119049, LOC104101306, LOC104084754, LOC104101796, LOC104121356, LOC104085741, LOC104092510, LOC104098877, LOC104105982, LOC104115059, LOC104087108,
LOC104116329, LOC104093396, LOC104104518, LOC104121299, LOC104114165, LOC104115521, LOC104098973, LOC104092943, LOC104086062, LOC104114938, LOC104104448, LOC104086748, LOC104098447, LOC104121438, LOC104090827, LOC104086862, LOC104117220, LOC104086388, LOC104104907, LOC104109169, LOC104120855, LOC104118565, LOC104112196, LOC104097408, LOC104089882,
LOC104102390, LOC104108218, LOC104119020, LOC104116961, LOC104101010, LOC104090217, LOC104108744, LOC104114632, LOC104114844, LOC104114262, LOC104091916, LOC104110831, LOC104121598, LOC104110934, LOC104113925, LOC104093891, LOC104117993, LOC104121550, LOC104113356, LOC104094164, LOC104091125, LOC104116576, LOC104107756, LOC104111625, LOC104102135,
LOC104106682, LOC104102859, LOC104112169, LOC104105296, LOC104119325, LOC104085202, LOC104086008, LOC104120646, LOC104098358, LOC104114382, LOC104104560, LOC104111424, LOC104102698, LOC104093180, LOC104110303, LOC104101069, LOC104086472, LOC104119263, LOC104120674, LOC104103667, LOC104102745, LOC104088105, LOC104097207, LOC104101840, LOC104086795,
LOC104089346, LOC104117414, LOC104093610, LOC104117144, TRNAD-GUC, LOC104121574, LOC104103363, LOC104085813, LOC104090651, LOC104085009, LOC104111936, LOC104109621, LOC104116953, LOC104093461, TRNAN-GUU, LOC104106828, LOC104089874, LOC104103783, LOC104113447, LOC104092324, LOC104121444, LOC104093064, LOC104103817, LOC104106397, LOC104086515,
LOC104107704, LOC104093728, LOC104099909, LOC104098093, LOC104099215, LOC104117821, LOC104099312, LOC104092689, LOC104104389, LOC104119428, LOC104104184, LOC104106747, LOC104106888, LOC104112116, LOC104110529, LOC104097193, LOC104104613, LOC104087463, LOC104102566, LOC104113543, LOC104104157, LOC104101761, LOC104114824, LOC104109952, LOC104094742,
LOC104112054, LOC104116271, LOC104101182, LOC104101198, LOC104119274, LOC104116753, LOC104096232, LOC104116411, LOC104091871, LOC104098133, LOC104104375, LOC104112022, LOC104086972, LOC104098432, LOC104103533, LOC104101510, LOC104108045, LOC104103798, LOC104096312, LOC104121683, LOC104094160, LOC104120862, LOC104091036, LOC104119133, LOC104091310,
LOC104119333, LOC104089027, LOC104090254, LOC104106271, LOC104111323, LOC104118936, LOC104114745, LOC104087865, LOC104107629, LOC104114246, LOC104100163, LOC104116042, LOC104106989, LOC104089413, LOC104093265, LOC104116395, LOC104097875, LOC104113568, LOC104107223, LOC104113011, LOC104091345, LOC104108069, LOC104110383, LOC104092145, LOC104100147,
LOC104086865, LOC104108284, LOC104085261, LOC104086968, LOC104112653, LOC104113054, LOC104099689, rrn4.5, LOC104107446, LOC104100673, LOC104090622, LOC104106038, LOC104086434, LOC104106605, LOC104103889, LOC104116870, LOC104096698, LOC104106766, LOC104105308, LOC104119887, LOC104115573, LOC104112585, LOC104121057, LOC104121629, LOC104085642,
LOC104116217, LOC104091541, LOC104094926, LOC104098464, LOC104092285, LOC104090612, LOC104121067, LOC104102233, LOC104086183, LOC104091008, LOC104092162, LOC104092756, LOC104101485, LOC104107908, LOC104106635, LOC104104829, LOC104118857, LOC104114772, LOC104086599, LOC104117436, LOC104102921, LOC104101277, LOC104098617, LOC104085862, LOC104102507,
LOC104111035, LOC104089424, LOC104102897, LOC104094365, LOC104112897, LOC104113911, LOC104120584, LOC104094836, LOC104095478, LOC104116778, LOC104103697, LOC104089537, LOC104119331, LOC104096309, LOC104087813, LOC104088209, LOC104118172, LOC104112573, LOC104095059, LOC104088709, rrn5, LOC104086491, LOC104094075, LOC104116588, LOC104101821,
LOC104118025, LOC104109774, LOC104116776, LOC104085846, LOC104108585, LOC104108923, LOC104119213, LOC104094731, LOC104091589, LOC104087088, LOC104088527, LOC104113550, LOC104118524, LOC104085246, LOC104094052, LOC104088201, LOC104102756, LOC104117301, LOC104090243, LOC104103449, LOC104096664, LOC104092563, LOC104121425, LOC104118036, LOC104094830,
LOC104092871, LOC104091052, LOC104086700, LOC104089021, LOC104116887, LOC104118065, LOC104109045, LOC104095552, LOC104093561, LOC104089614, LOC104092259, LOC104112952
